One subsystem of 16bestgem Ectocarpus fasciculatus MALE, a genome-scale metabolic model of Ectocarpus fasciculatus: 21 reactions and 26 genes.

1. RXN-17850
   an N-terminal-L-methionyl-L-asparaginyl-[protein] + acetyl-CoA → an N-terminal-Nα-acetyl-L-methionyl-L-asparaginyl-[protein] + CoA + H+  (cytosol)
   Genes: E_fasciculatus_M_contig28_9215_1

2. RXN-17851
   an N-terminal-L-methionyl-L-glutaminyl-[protein] + acetyl-CoA → an N-terminal Nα-acetyl-L-methionyl-L-glutaminyl-[protein] + CoA + H+  (cytosol)
   Genes: E_fasciculatus_M_contig28_9215_1

3. RXN-17852
   an N-terminal-L-methionyl-L-aspartyl-[protein] + acetyl-CoA → an N-terminal-Nα-acetyl-L-methionyl-L-aspartyl-[protein] + CoA + H+  (cytosol)
   Genes: E_fasciculatus_M_contig28_9215_1

4. RXN-17853
   an N-terminal-L-methionyl-L-glutamyl-[protein] + acetyl-CoA → an N-terminal Nα-acetyl-L-methionyl-L-glutamyl-[protein] + CoA + H+  (cytosol)
   Genes: E_fasciculatus_M_contig28_9215_1

5. RXN-17854
   acetyl-CoA + an N-terminal-L-methionyl-L-leucyl-[protein] → H+ + an N-terminal Nα-acetyl-L-methionyl-L-leucyl-[protein] + CoA  (cytosol)
   Genes: (E_fasciculatus_M_contig1_460_1) or (E_fasciculatus_M_contig1_272_1) or (E_fasciculatus_M_contig13_2689_1) or (E_fasciculatus_M_contig222_7493_1) or (E_fasciculatus_M_contig252_8471_1) or (E_fasciculatus_M_contig250_8440_1 and E_fasciculatus_M_contig250_8436_1) or (E_fasciculatus_M_contig28_9215_1) or (E_fasciculatus_M_contig15_3864_1)

6. RXN-17855
   acetyl-CoA + an N-terminal-L-methionyl-L-isoleucyl-[protein] → an N-terminal Nα-acetyl-L-methionyl-L-isoleucyl-[protein] + CoA + H+  (cytosol)
   Genes: (E_fasciculatus_M_contig13_2689_1) or (E_fasciculatus_M_contig222_7493_1) or (E_fasciculatus_M_contig250_8440_1 and E_fasciculatus_M_contig250_8436_1) or (E_fasciculatus_M_contig28_9215_1)

7. RXN-17856
   acetyl-CoA + an N-terminal-L-methionyl-L-phenylalanyl-[protein] → an N-terminal Nα-acetyl-L-methionyl-L-phenylalanyl-[protein] + CoA + H+  (cytosol)
   Genes: (E_fasciculatus_M_contig13_2689_1) or (E_fasciculatus_M_contig222_7493_1) or (E_fasciculatus_M_contig1_460_1) or (E_fasciculatus_M_contig1_272_1) or (E_fasciculatus_M_contig252_8471_1) or (E_fasciculatus_M_contig250_8440_1 and E_fasciculatus_M_contig250_8436_1) or (E_fasciculatus_M_contig28_9215_1) or (E_fasciculatus_M_contig15_3864_1)

8. RXN-17857
   acetyl-CoA + an N-terminal-L-methionyl-L-tryptophyl-[protein] → an N-terminal Nα-acetyl-L-methionyl-L-tryptophyl-[protein] + CoA + H+  (cytosol)
   Genes: (E_fasciculatus_M_contig13_2689_1) or (E_fasciculatus_M_contig222_7493_1) or (E_fasciculatus_M_contig250_8440_1 and E_fasciculatus_M_contig250_8436_1) or (E_fasciculatus_M_contig28_9215_1)

9. RXN-17858
   acetyl-CoA + an N-terminal-L-methionyl-L-tyrosyl-[protein] → an N-terminal Nα-acetyl-L-methionyl-L-tyrosyl-[protein] + CoA + H+  (cytosol)
   Genes: (E_fasciculatus_M_contig13_2689_1) or (E_fasciculatus_M_contig222_7493_1) or (E_fasciculatus_M_contig1_460_1) or (E_fasciculatus_M_contig1_272_1) or (E_fasciculatus_M_contig252_8471_1) or (E_fasciculatus_M_contig250_8440_1 and E_fasciculatus_M_contig250_8436_1) or (E_fasciculatus_M_contig28_9215_1) or (E_fasciculatus_M_contig15_3864_1)

10. RXN-17873
   an N-terminal-L-methionyl-L-alanyl-[protein] + H2O → an N-terminal L-alanyl-[protein] + L-methionine  (cytosol)
   Genes: (E_fasciculatus_M_contig86_18165_1) or (E_fasciculatus_M_contig4_12256_1) or (E_fasciculatus_M_contig111_1489_1 and E_fasciculatus_M_contig111_1488_1) or (E_fasciculatus_M_contig63_15786_1) or (E_fasciculatus_M_contig98_19074_1) or (E_fasciculatus_M_contig101_776_1) or (E_fasciculatus_M_contig4_12300_1) or (E_fasciculatus_M_contig71_16873_1) or (E_fasciculatus_M_contig32_10717_1) or (E_fasciculatus_M_contig55_14694_1 and E_fasciculatus_M_contig101_776_1 and E_fasciculatus_M_contig55_14691_1) or (E_fasciculatus_M_contig55_14694_1) or (E_fasciculatus_M_contig32_10716_1) or (E_fasciculatus_M_contig11_1347_1) or (E_fasciculatus_M_contig55_14694_1 and E_fasciculatus_M_contig55_14691_1) or (E_fasciculatus_M_contig62_15722_1) or (E_fasciculatus_M_contig71_16872_1)

11. RXN-17860
   acetyl-CoA + an N-terminal L-alanyl-[protein] → an N-terminal N-acetyl-L-alanyl-[protein] + CoA + H+  (cytosol)
   Genes: (E_fasciculatus_M_contig169_4889_1) or (E_fasciculatus_M_contig222_7493_1) or (E_fasciculatus_M_contig169_4889_1 and E_fasciculatus_M_contig222_7493_1)

12. RXN-17874
   an N-terminal-L-methionyl-L-cysteinyl-[protein] + H2O → an N-terminal L-cysteinyl-[protein] + L-methionine  (cytosol)
   Genes: (E_fasciculatus_M_contig101_776_1) or (E_fasciculatus_M_contig111_1489_1 and E_fasciculatus_M_contig111_1488_1) or (E_fasciculatus_M_contig55_14694_1 and E_fasciculatus_M_contig55_14691_1) or (E_fasciculatus_M_contig32_10717_1) or (E_fasciculatus_M_contig4_12300_1) or (E_fasciculatus_M_contig71_16873_1) or (E_fasciculatus_M_contig63_15786_1) or (E_fasciculatus_M_contig55_14694_1) or (E_fasciculatus_M_contig98_19074_1) or (E_fasciculatus_M_contig86_18165_1) or (E_fasciculatus_M_contig4_12256_1) or (E_fasciculatus_M_contig32_10716_1) or (E_fasciculatus_M_contig55_14694_1 and E_fasciculatus_M_contig101_776_1 and E_fasciculatus_M_contig55_14691_1) or (E_fasciculatus_M_contig11_1347_1) or (E_fasciculatus_M_contig62_15722_1) or (E_fasciculatus_M_contig71_16872_1)

13. RXN-17861
   acetyl-CoA + an N-terminal L-cysteinyl-[protein] → an N-terminal Nα-acetyl-L-cysteinyl-[protein] + CoA + H+  (cytosol)
   Genes: (E_fasciculatus_M_contig169_4889_1 and E_fasciculatus_M_contig222_7493_1) or (E_fasciculatus_M_contig222_7493_1) or (E_fasciculatus_M_contig169_4889_1)

14. RXN-17875
   an N-terminal-L-methionyl-glycyl-[protein] + H2O → an N-terminal glycyl-[protein] + L-methionine  (cytosol)
   Genes: (E_fasciculatus_M_contig71_16873_1) or (E_fasciculatus_M_contig98_19074_1) or (E_fasciculatus_M_contig63_15786_1) or (E_fasciculatus_M_contig101_776_1) or (E_fasciculatus_M_contig111_1489_1 and E_fasciculatus_M_contig111_1488_1) or (E_fasciculatus_M_contig32_10716_1) or (E_fasciculatus_M_contig32_10717_1) or (E_fasciculatus_M_contig4_12300_1) or (E_fasciculatus_M_contig86_18165_1) or (E_fasciculatus_M_contig4_12256_1) or (E_fasciculatus_M_contig55_14694_1) or (E_fasciculatus_M_contig11_1347_1) or (E_fasciculatus_M_contig55_14694_1 and E_fasciculatus_M_contig55_14691_1) or (E_fasciculatus_M_contig62_15722_1) or (E_fasciculatus_M_contig55_14694_1 and E_fasciculatus_M_contig101_776_1 and E_fasciculatus_M_contig55_14691_1) or (E_fasciculatus_M_contig71_16872_1)

15. RXN-17862
   acetyl-CoA + an N-terminal glycyl-[protein] → an N-terminal Nα-acetyl-glycyl-[protein] + CoA + H+  (cytosol)
   Genes: (E_fasciculatus_M_contig169_4889_1 and E_fasciculatus_M_contig222_7493_1) or (E_fasciculatus_M_contig222_7493_1) or (E_fasciculatus_M_contig169_4889_1)

16. RXN-17876
   an N-terminal-L-methionyl-L-seryl-[protein] + H2O → an N-terminal L-seryl-[protein] + L-methionine  (cytosol)
   Genes: (E_fasciculatus_M_contig32_10717_1) or (E_fasciculatus_M_contig98_19074_1) or (E_fasciculatus_M_contig4_12256_1) or (E_fasciculatus_M_contig55_14694_1) or (E_fasciculatus_M_contig63_15786_1) or (E_fasciculatus_M_contig4_12300_1) or (E_fasciculatus_M_contig71_16873_1) or (E_fasciculatus_M_contig86_18165_1) or (E_fasciculatus_M_contig101_776_1) or (E_fasciculatus_M_contig111_1489_1 and E_fasciculatus_M_contig111_1488_1) or (E_fasciculatus_M_contig32_10716_1) or (E_fasciculatus_M_contig11_1347_1) or (E_fasciculatus_M_contig55_14694_1 and E_fasciculatus_M_contig55_14691_1) or (E_fasciculatus_M_contig62_15722_1) or (E_fasciculatus_M_contig55_14694_1 and E_fasciculatus_M_contig101_776_1 and E_fasciculatus_M_contig55_14691_1) or (E_fasciculatus_M_contig71_16872_1)

17. RXN-17863
   acetyl-CoA + an N-terminal L-seryl-[protein] → an N-terminal Nα-acetyl-L-seryl-[protein] + CoA + H+  (cytosol)
   Genes: (E_fasciculatus_M_contig222_7493_1) or (E_fasciculatus_M_contig169_4889_1) or (E_fasciculatus_M_contig169_4889_1 and E_fasciculatus_M_contig222_7493_1)

18. RXN-17877
   an N-terminal-L-methionyl-L-threonyl-[protein] + H2O → an N-terminal L-threonyl-[protein] + L-methionine  (cytosol)
   Genes: (E_fasciculatus_M_contig101_776_1) or (E_fasciculatus_M_contig55_14694_1 and E_fasciculatus_M_contig55_14691_1) or (E_fasciculatus_M_contig111_1489_1 and E_fasciculatus_M_contig111_1488_1) or (E_fasciculatus_M_contig86_18165_1) or (E_fasciculatus_M_contig4_12256_1) or (E_fasciculatus_M_contig32_10717_1) or (E_fasciculatus_M_contig98_19074_1) or (E_fasciculatus_M_contig71_16873_1) or (E_fasciculatus_M_contig55_14694_1) or (E_fasciculatus_M_contig4_12300_1) or (E_fasciculatus_M_contig63_15786_1) or (E_fasciculatus_M_contig55_14694_1 and E_fasciculatus_M_contig101_776_1 and E_fasciculatus_M_contig55_14691_1) or (E_fasciculatus_M_contig32_10716_1) or (E_fasciculatus_M_contig11_1347_1) or (E_fasciculatus_M_contig62_15722_1) or (E_fasciculatus_M_contig71_16872_1)

19. RXN-17864
   acetyl-CoA + an N-terminal L-threonyl-[protein] → an N-terminal Nα-acetyl-L-threonyl-[protein] + CoA + H+  (cytosol)
   Genes: (E_fasciculatus_M_contig222_7493_1) or (E_fasciculatus_M_contig169_4889_1) or (E_fasciculatus_M_contig169_4889_1 and E_fasciculatus_M_contig222_7493_1)

20. RXN-17878
   an N-terminal-L-methionyl-L-valyl-[protein] + H2O → an N-terminal L-valyl-[protein] + L-methionine  (cytosol)
   Genes: (E_fasciculatus_M_contig71_16873_1) or (E_fasciculatus_M_contig111_1489_1 and E_fasciculatus_M_contig111_1488_1) or (E_fasciculatus_M_contig55_14694_1 and E_fasciculatus_M_contig101_776_1 and E_fasciculatus_M_contig55_14691_1) or (E_fasciculatus_M_contig32_10717_1) or (E_fasciculatus_M_contig4_12256_1) or (E_fasciculatus_M_contig98_19074_1) or (E_fasciculatus_M_contig55_14694_1 and E_fasciculatus_M_contig55_14691_1) or (E_fasciculatus_M_contig86_18165_1) or (E_fasciculatus_M_contig63_15786_1) or (E_fasciculatus_M_contig101_776_1) or (E_fasciculatus_M_contig4_12300_1) or (E_fasciculatus_M_contig55_14694_1) or (E_fasciculatus_M_contig32_10716_1) or (E_fasciculatus_M_contig11_1347_1) or (E_fasciculatus_M_contig62_15722_1) or (E_fasciculatus_M_contig71_16872_1)

21. RXN-17859
   acetyl-CoA + an N-terminal L-valyl-[protein] → an N-terminal Nα-acetyl-L-valyl-[protein] + CoA + H+  (cytosol)
   Genes: (E_fasciculatus_M_contig169_4889_1) or (E_fasciculatus_M_contig222_7493_1) or (E_fasciculatus_M_contig169_4889_1 and E_fasciculatus_M_contig222_7493_1)

Genes: E_fasciculatus_M_contig28_9215_1, E_fasciculatus_M_contig1_460_1, E_fasciculatus_M_contig1_272_1, E_fasciculatus_M_contig13_2689_1, E_fasciculatus_M_contig222_7493_1, E_fasciculatus_M_contig252_8471_1, E_fasciculatus_M_contig250_8440_1, E_fasciculatus_M_contig250_8436_1, E_fasciculatus_M_contig15_3864_1, E_fasciculatus_M_contig169_4889_1, E_fasciculatus_M_contig86_18165_1, E_fasciculatus_M_contig4_12256_1, E_fasciculatus_M_contig111_1489_1, E_fasciculatus_M_contig111_1488_1, E_fasciculatus_M_contig63_15786_1, E_fasciculatus_M_contig98_19074_1, E_fasciculatus_M_contig101_776_1, E_fasciculatus_M_contig4_12300_1, E_fasciculatus_M_contig71_16873_1, E_fasciculatus_M_contig32_10717_1, E_fasciculatus_M_contig55_14694_1, E_fasciculatus_M_contig55_14691_1, E_fasciculatus_M_contig32_10716_1, E_fasciculatus_M_contig11_1347_1, E_fasciculatus_M_contig62_15722_1, E_fasciculatus_M_contig71_16872_1

Subsystem: Ac/N-end rule pathway